Organism: Shewanella frigidimarina NCIMB 400. Proteins placed by automatic annotation (unreviewed entries).

Sub-pathway: 7,8-diaminononanoate from 8-amino-7-oxononanoate (SAM route)
Step 1 of 1: adenosylmethionine--8-amino-7-oxononanoate transaminase (EC 2.6.1.62). Genes: bioA (Sfri_1474, Q084I9)
  (8S)-8-amino-7-oxononanoate + S-adenosyl-L-methionine = S-adenosyl-4-methylsulfanyl-2-oxobutanoate + (7R,8S)-7,8-diammoniononanoate [RHEA:16861]

Sub-pathway: biotin from 7,8-diaminononanoate
Step 1 of 2: dethiobiotin synthase (EC 6.3.3.3). Genes: bioD (Sfri_1478, Q084I5)
  (7R,8S)-7,8-diammoniononanoate + CO2 + ATP = (4R,5S)-dethiobiotin + ADP + phosphate + 3 H(+) [RHEA:15805]

Not placed at a step:
Member: pimeloyl-[acyl-carrier protein] methyl ester esterase (EC 3.1.1.85). Genes: bioH (Sfri_0242, Q089G0)
  6-carboxyhexanoyl-[ACP] methyl ester + H2O = 6-carboxyhexanoyl-[ACP] + methanol + H(+) [RHEA:42700]

Pathway: biotin biosynthesis (cofactor biosynthesis) in Shewanella frigidimarina NCIMB 400.
